A KEGG organism pathway
Organism: Bombus affinis (rusty patched bumble bee) (Eukaryotes > Animals > Insects > Hymenoptera)
Derived from the reference map by orthology, which does not show that the pathway is active here.

## Reactions
  Phenylpyruvate <=> L-Phenylalanine. L-Phenylalanine + 2-Oxoglutarate <=> Phenylpyruvate + L-Glutamate (R00694, EC 2.6.1.1, 2.6.1.5). Catalysed by tyrosine aminotransferase: Tat (126921171); aspartate aminotransferase, cytoplasmic: Got1 (126923820); aspartate aminotransferase, mitochondrial: Got2 (126916371).
  Phenylpyruvate => 2-Hydroxyphenylacetate. Phenylpyruvate + Oxygen <=> 2-Hydroxyphenylacetate + CO2 (R01372, EC 1.13.11.27). Catalysed by 4-hydroxyphenylpyruvate dioxygenase: Hpd (126916560).
  Phenylacetaldehyde <=> Phenylacetic acid. Phenylacetaldehyde + NAD+ + H2O <=> Phenylacetic acid + NADH + H+ (R02536, EC 1.2.1.5). Catalysed by aldehyde dehydrogenase (NAD(P)+): Aldh-III (126920200).
  Phenylacetaldehyde <=> Phenylacetic acid. Phenylacetaldehyde + NADP+ + H2O <=> Phenylacetic acid + NADPH + H+ (R02537, EC 1.2.1.5). Catalysed by aldehyde dehydrogenase (NAD(P)+): Aldh-III.
  L-Phenylalanine => Phenethylamine. L-Phenylalanine <=> Phenethylamine + CO2 (R00699, EC 4.1.1.28). Catalysed by aromatic-L-amino-acid/L-tryptophan decarboxylase: 126921167, Ddc (126921170).
  Phenethylamine <=> Phenylacetaldehyde. Phenethylamine + Oxygen + H2O <=> Phenylacetaldehyde + Ammonia + Hydrogen peroxide (R02613, EC 1.4.3.4). Catalysed by monoamine oxidase: 126921283.
  L-Phenylalanine => L-Tyrosine. Tetrahydrobiopterin + L-Phenylalanine + Oxygen <=> Dihydrobiopterin + L-Tyrosine + H2O (R01795, EC 1.14.16.1). Catalysed by phenylalanine-4-hydroxylase: Hn (126920488).

This pathway is Phenylalanine metabolism - Bombus affinis (rusty patched bumble bee).
KEGG pathway baff00360
Class: Metabolism > Amino acid metabolism
